Organism: Allostigmatella aurantiaca DW4/3-1. Proteins placed by automatic annotation (unreviewed entries).

Sub-pathway: glutaryl-CoA from L-lysine
Step 6 of 6: dihydrolipoyllysine-residue succinyltransferase (EC 2.3.1.61). Genes: sucB (STAUR_6713, Q08VT1)
  N(6)-[(R)-dihydrolipoyl]-L-lysyl-[protein] + succinyl-CoA = N(6)-[(R)-S(8)-succinyldihydrolipoyl]-L-lysyl-[protein] + CoA [RHEA:15213]

Pathway: L-lysine degradation via saccharopine pathway (amino-acid degradation) in Allostigmatella aurantiaca DW4/3-1.
